Pectin degradation in Cognatishimia maritima

Class: Glycan metabolism. Proteins placed by automatic annotation (unreviewed entries).

Sub-pathway: 2-dehydro-3-deoxy-D-gluconate from pectin
Step 4 of 5: 5-dehydro-4-deoxy-D-glucuronate isomerase (EC 5.3.1.17). Genes: kduI (SAMN04488044_1209, A0A1M5LAV4)
  5-dehydro-4-deoxy-D-glucuronate = 3-deoxy-D-glycero-2,5-hexodiulosonate [RHEA:23896]
